FMN biosynthesis in Brevundimonas variabilis

Class: Cofactor biosynthesis. Proteins placed by automatic annotation (unreviewed entries).

Sub-pathway: FMN from riboflavin (ATP route)
Step 1 of 1: riboflavin kinase (EC 2.7.1.26); FAD synthase (EC 2.7.7.2). Genes: GGR13_002986 (A0A7W9CKH3)
  riboflavin + ATP = FMN + ADP + H(+) [RHEA:14357]
  FMN + ATP + H(+) = FAD + diphosphate [RHEA:17237]
